Organism: Natrialba aegyptia DSM 13077. Proteins placed by automatic annotation (unreviewed entries).

Member: 7-carboxy-7-deazaguanine synthase (EC 4.3.99.3). Genes: queE (C480_03839, M0BAV6)
  6-carboxy-5,6,7,8-tetrahydropterin + H(+) = 7-carboxy-7-carbaguanine + NH4(+) [RHEA:27974]
Member: 7-cyano-7-deazaguanine synthase (EC 6.3.4.20). Genes: queC (C480_03844, M0BAM5)
  7-carboxy-7-carbaguanine + NH4(+) + 2 ATP = 7-cyano-7-carbaguanine + 2 AMP + 2 diphosphate + 2 H(+) [RHEA:27982]

Pathway: 7-cyano-7-deazaguanine biosynthesis (purine metabolism) in Natrialba aegyptia DSM 13077.
